Urea degradation in Bimuria novae-zelandiae CBS 107.79

Class: Nitrogen metabolism. Proteins placed by automatic annotation (unreviewed entries).

Sub-pathway: CO(2) and NH(3) from urea (urease route)
Step 1 of 1: urease (EC 3.5.1.5). Genes: BU23DRAFT_532892 (A0A6A5V910)
  urea + 2 H2O + H(+) = hydrogencarbonate + 2 NH4(+) [RHEA:20557]
